Organism: Blastococcus saxobsidens DD2. Proteins placed by automatic annotation (unreviewed entries).

Sub-pathway: 5-aminolevulinate from L-glutamyl-tRNA(Glu)
Step 1 of 2: glutamyl-tRNA reductase (EC 1.2.1.70). Genes: hemA (BLASA_4476, H6RPM3)
  (S)-4-amino-5-oxopentanoate + tRNA(Glu) + NADP(+) = L-glutamyl-tRNA(Glu) + NADPH + H(+) [RHEA:12344]
Step 2 of 2: glutamate-1-semialdehyde 2,1-aminomutase (EC 5.4.3.8). Genes: hemL (BLASA_4471, H6RPL8)
  (S)-4-amino-5-oxopentanoate = 5-aminolevulinate [RHEA:14265]

Sub-pathway: coproporphyrinogen-III from 5-aminolevulinate
Step 1 of 4: porphobilinogen synthase (EC 4.2.1.24). Genes: hemB (BLASA_4473, H6RPM0)
  2 5-aminolevulinate = porphobilinogen + 2 H2O + H(+) [RHEA:24064]
Step 2 of 4: hydroxymethylbilane synthase (EC 2.5.1.61). Genes: hemC (BLASA_4475, H6RPM2)
  4 porphobilinogen + H2O = hydroxymethylbilane + 4 NH4(+) [RHEA:13185]
Step 4 of 4: uroporphyrinogen decarboxylase (EC 4.1.1.37). Genes: hemE (BLASA_3276, H6RR64)
  uroporphyrinogen III + 4 H(+) = coproporphyrinogen III + 4 CO2 [RHEA:19865]

Pathway: protoporphyrin-IX biosynthesis (porphyrin-containing compound metabolism) in Blastococcus saxobsidens DD2.
